Organism: Calamus simplicifolius
Source: MapMan bin assignment (PLAZA 5.0)

Genes assigned to this bin (3):
- CALSI_Maker00007619
- CALSI_Maker00011380
- CALSI_Maker00011392

MapMan bin: Protein modification > glycosylation > N-linked glycosylation > oligosaccharyl transferase (OST) complex > component STT3
Identifier: 18.1.1.5.7
Parent bin: Protein modification > glycosylation > N-linked glycosylation > oligosaccharyl transferase (OST) complex
